A KEGG organism pathway
Organism: Microbacterium rhizosphaerae (Prokaryotes > Bacteria > Actinomycetota > Microbacterium)
The steps and any description are KEGG's general ones. This genome's genes are matched to them by orthology.

## Genes
  SM116_06290: uracil-DNA glycosylase [K03648; EC 3.2.2.27]
  SM116_13590: A/G-specific adenine glycosylase [K03575; EC 3.2.2.31]
  SM116_01830: DNA-3-methyladenine glycosylase [K03652; EC 3.2.2.21]
  SM116_05530: DNA-formamidopyrimidine glycosylase family protein [K10563; EC 3.2.2.23, 4.2.99.18]
  mutM (SM116_10645): bifunctional DNA-formamidopyrimidine glycosylase/DNA-(apurinic or apyrimidinic site) lyase [K10563; EC 3.2.2.23, 4.2.99.18]
  SM116_11935: DNA-formamidopyrimidine glycosylase family protein [K10563; EC 3.2.2.23, 4.2.99.18]
  SM116_08200: DNA-formamidopyrimidine glycosylase family protein [K05522; EC 3.2.2.-, 4.2.99.18]
  SM116_17315: DNA-formamidopyrimidine glycosylase family protein [K05522; EC 3.2.2.-, 4.2.99.18]
  SM116_13480: hypothetical protein [K01247; EC 3.2.2.21]
  SM116_04965: Ada metal-binding domain-containing protein [K13529; EC 3.2.2.21]
  SM116_00610: DNA-3-methyladenine glycosylase I [K01246; EC 3.2.2.20]
  SM116_02805: exodeoxyribonuclease III [K01142; EC 3.1.11.2]
  SM116_05545: exodeoxyribonuclease III [K01142; EC 3.1.11.2]
  polA (SM116_09800): DNA polymerase I [K02335; EC 2.7.7.7]
  ligA (SM116_08030): NAD-dependent DNA ligase LigA [K01972; EC 6.5.1.2]

This pathway is Base excision repair - Microbacterium rhizosphaerae.
KEGG pathway mrg03410
Class: Genetic Information Processing > Replication and repair

Base excision repair (BER) is the predominant DNA damage repair pathway for the processing of small base lesions, derived from oxidation and alkylation damages. BER is normally defined as DNA repair initiated by lesion-specific DNA glycosylases and completed by either of the two sub-pathways: short-patch BER where only one nucleotide is replaced and long-patch BER where 2-13 nucleotides are replaced. Each sub-pathway of BER relies on the formation of protein complexes that assemble at the site of the DNA lesion and facilitate repair in a coordinated fashion. This process of complex formation appears to provide an increase in specificity and efficiency to the BER pathway, thereby facilitating the maintenance of genome integrity by preventing the accumulation of highly toxic repair intermediates.
